Gut microbiome atlas model msp_0849: Taurine and hypotaurine metabolism
Organism: unclassified Alistipes (metagenomic species pangenome msp_0849)
5 reactions.
The model file names no subsystems; reactions are grouped by the subsystem or pathway that their identifiers have in BiGG, VMH, KEGG or MetaCyc, so a group may be only a fragment of its pathway.

reaction | equation | compartment | EC | gene rule | PMID
rxn00173: Acetyl-CoA:orthophosphate acetyltransferase | Phosphate + Acetyl-CoA + H+ ⇌ CoA + Acetylphosphate | cytosol | 2.3.1.8 | - | -
rxn00225: ATP:acetate phosphotransferase | ADP + Acetylphosphate → ATP + Acetate + H+ | cytosol | 2.7.2.1, 2.7.2.15 | - | -
rxn01758 | H2O + NAD + 3-Sulfinoalanine → NADH + H+ + L-Cysteate | cytosol | - | - | -
rxn01231: 3-Sulfoalanine carboxy-lyase | H+ + L-Cysteate → CO2 + Taurine | cytosol | 4.1.1.15, 4.1.1.29 | - | -
rxn01784: 3-Sulfino-L-alanine carboxy-lyase | H+ + 3-Sulfinoalanine → CO2 + Hypotaurine | cytosol | 4.1.1.15, 4.1.1.29 | - | -